Siroheme biosynthesis in Zasmidium cellare ATCC 36951

Class: Porphyrin-containing compound metabolism. Proteins placed by automatic annotation (unreviewed entries).

Sub-pathway: sirohydrochlorin from precorrin-2
Step 1 of 1: precorrin-2 dehydrogenase (EC 1.3.1.76). Genes: M409DRAFT_59186 (A0A6A6C5F1)
  precorrin-2 + NAD(+) = sirohydrochlorin + NADH + 2 H(+) [RHEA:15613]
